Pathway: O-Antigen nucleotide sugar biosynthesis - Thalassospira sp. GO-4
KEGG pathway thgo00541
Organism: Thalassospira sp. GO-4 (Prokaryotes > Bacteria > Alphaproteobacteria > Thalassospira)
Projected from a reference pathway through KEGG orthologs, so not all of it need apply to this organism.
Class: Metabolism > Glycan biosynthesis and metabolism

## ADP-LDmanHep biosynthesis, sedoheptulose-7P => ADP-LDmanHep (module M00064, complete in this genome)
1) Sedoheptulose 7-phosphate <=> D-glycero-beta-D-manno-Heptose 7-phosphate (R05645, EC 5.3.1.28). Catalysed by D-sedoheptulose 7-phosphate isomerase: M9H61_13510.
2) D-glycero-beta-D-manno-Heptose 7-phosphate => D-glycero-beta-D-manno-Heptose 1,7-bisphosphate. ATP + D-glycero-beta-D-manno-Heptose 7-phosphate <=> ADP + D-glycero-beta-D-manno-Heptose 1,7-bisphosphate (R05646, EC 2.7.1.167). Catalysed by D-beta-D-heptose 7-phosphate kinase / D-beta-D-heptose 1-phosphate adenosyltransferase: rfaE1 (M9H61_13515).
3) D-glycero-beta-D-manno-Heptose 1,7-bisphosphate => D-glycero-beta-D-manno-Heptose 1-phosphate. D-glycero-beta-D-manno-Heptose 1,7-bisphosphate + H2O <=> D-glycero-beta-D-manno-Heptose 1-phosphate + Orthophosphate (R05647, EC 3.1.3.82). Catalysed by D-glycero-D-manno-heptose 1,7-bisphosphate phosphatase: gmhB (M9H61_01860).
4) D-glycero-beta-D-manno-Heptose 1-phosphate => ADP-D-glycero-beta-D-manno-heptose. ATP + D-glycero-beta-D-manno-Heptose 1-phosphate <=> Diphosphate + ADP-D-glycero-beta-D-manno-heptose (R05644, EC 2.7.7.70). Catalysed by D-beta-D-heptose 7-phosphate kinase / D-beta-D-heptose 1-phosphate adenosyltransferase: rfaE1.
5) ADP-D-glycero-beta-D-manno-heptose <=> ADP-L-glycero-beta-D-manno-heptose (R05176, EC 5.1.3.20). Catalysed by ADP-L-glycero-D-manno-heptose 6-epimerase: rfaD (M9H61_17895).

## dTDP-L-Rha biosynthesis, Glc-1P => dTDP-L-Rha (module M00793, complete in this genome)
1) D-Glucose 1-phosphate => dTDP-glucose. dTTP + D-Glucose 1-phosphate <=> Diphosphate + dTDP-glucose (R02328, EC 2.7.7.24). Catalysed by glucose-1-phosphate thymidylyltransferase: rfbA (M9H61_06910).
2) dTDP-glucose => dTDP-4-oxo-6-deoxy-D-glucose. dTDP-glucose <=> dTDP-4-oxo-6-deoxy-D-glucose + H2O (R06513, EC 4.2.1.46). Catalysed by dTDP-glucose 4,6-dehydratase: rfbB (M9H61_06920).
3) dTDP-4-oxo-6-deoxy-D-glucose <=> dTDP-4-dehydro-beta-L-rhamnose (R06514, EC 5.1.3.13). Catalysed by dTDP-4-dehydrorhamnose 3,5-epimerase: rfbC (M9H61_01235), rfbC (M9H61_06905), rfbC (M9H61_13090).
4) dTDP-4-dehydro-beta-L-rhamnose => dTDP-L-rhamnose. dTDP-L-rhamnose + NADP+ <=> dTDP-4-dehydro-beta-L-rhamnose + NADPH + H+ (R02777, EC 1.1.1.133). Catalysed by dTDP-4-dehydrorhamnose reductase: rfbD (M9H61_06915).

## CMP-KDO biosynthesis, ribulose-5P => CMP-KDO (module M00063, partly present)
1) D-Ribulose 5-phosphate <=> D-Arabinose 5-phosphate. D-Arabinose 5-phosphate <=> D-Ribulose 5-phosphate (R01530, EC 5.3.1.13). Catalysed by arabinose-5-phosphate isomerase: M9H61_14495.
2) D-Arabinose 5-phosphate => 3-Deoxy-D-manno-octulosonate 8-phosphate. 3-Deoxy-D-manno-octulosonate 8-phosphate + Orthophosphate <=> Phosphoenolpyruvate + D-Arabinose 5-phosphate + H2O (R03254, EC 2.5.1.55). Catalysed by 2-dehydro-3-deoxyphosphooctonate aldolase (KDO 8-P synthase): kdsA (M9H61_04740).
3) 3-Deoxy-D-manno-octulosonate 8-phosphate => 3-Deoxy-D-manno-octulosonate. Reaction R03350. No gene is listed for this step.
4) 3-Deoxy-D-manno-octulosonate => CMP-3-deoxy-D-manno-octulosonate. CTP + 3-Deoxy-D-manno-octulosonate <=> Diphosphate + CMP-3-deoxy-D-manno-octulosonate (R03351, EC 2.7.7.38). Catalysed by 3-deoxy-manno-octulosonate cytidylyltransferase (CMP-KDO synthetase): M9H61_15705.

## GDP-DDmanHep biosynthesis, sedoheptulose-7P => GDP-DDmanHep (module M01028, partly present)
1) Sedoheptulose 7-phosphate <=> D-glycero-alpha-D-manno-Heptose 7-phosphate (R09769, EC 5.3.1.28). Catalysed by D-sedoheptulose 7-phosphate isomerase: M9H61_13510.
2) D-glycero-alpha-D-manno-Heptose 7-phosphate => D-glycero-alpha-D-manno-Heptose 1,7-bisphosphate. Reaction R09770. No gene is listed for this step.
3) D-glycero-alpha-D-manno-Heptose 1,7-bisphosphate => D-glycero-alpha-D-manno-Heptose 1-phosphate. D-glycero-alpha-D-manno-Heptose 1,7-bisphosphate + H2O <=> D-glycero-alpha-D-manno-Heptose 1-phosphate + Orthophosphate (R09771, EC 3.1.3.83). Catalysed by D-glycero-D-manno-heptose 1,7-bisphosphate phosphatase: gmhB.
4) D-glycero-alpha-D-manno-Heptose 1-phosphate => GDP-D-glycero-alpha-D-manno-heptose. Reaction R09772. No gene is listed for this step.

## CDP-Abe biosynthesis, Glc-1P => CDP-Abe (module M01030, partly present)
1) D-Glucose 1-phosphate <=> CDP-glucose. CTP + D-Glucose 1-phosphate <=> Diphosphate + CDP-glucose (R00956, EC 2.7.7.33). Catalysed by glucose-1-phosphate cytidylyltransferase: rfbF (M9H61_01250).
2) CDP-glucose => CDP-4-dehydro-6-deoxy-D-glucose. CDP-glucose <=> CDP-4-dehydro-6-deoxy-D-glucose + H2O (R02426, EC 4.2.1.45). Catalysed by CDP-glucose 4,6-dehydratase: rfbG (M9H61_01245).
3) CDP-4-dehydro-6-deoxy-D-glucose => CDP-4-dehydro-3,6-dideoxy-D-glucose. Reaction R03391 or R03392. No gene is listed for this step.
4) CDP-4-dehydro-3,6-dideoxy-D-glucose => CDP-abequose. Reaction R08711. No gene is listed for this step.

## UDP-GalNAcA biosynthesis, UDP-GlcNAc => UDP-GalNAcA (module M01036, partly present)
1) UDP-N-acetyl-alpha-D-glucosamine => UDP-N-acetyl-2-amino-2-deoxy-D-glucuronate. UDP-N-acetyl-alpha-D-glucosamine + 2 NAD+ + H2O <=> UDP-N-acetyl-2-amino-2-deoxy-D-glucuronate + 2 NADH + 2 H+ (R00421, EC 1.1.1.136). Catalysed by UDP-N-acetyl-D-glucosamine/UDP-N-acetyl-D-galactosamine dehydrogenase: M9H61_08410.
2) UDP-N-acetyl-2-amino-2-deoxy-D-glucuronate <=> UDP-N-acetyl-D-galactosaminuronic acid. Reaction R08706. No gene is listed for this step.
3) From the substrate of step 1: UDP-N-acetyl-alpha-D-glucosamine => UDP-N-acetyl-D-galactosamine. Reaction R00418. No gene is listed for this step.
4) UDP-N-acetyl-D-galactosamine => UDP-N-acetyl-D-galactosaminuronic acid. UDP-N-acetyl-D-galactosamine + 2 NAD+ + H2O <=> UDP-N-acetyl-D-galactosaminuronic acid + 2 NADH + 2 H+ (R06894, EC 1.1.1.-). Catalysed by UDP-N-acetyl-D-glucosamine/UDP-N-acetyl-D-galactosamine dehydrogenase: M9H61_08410.

## Further reactions
* UDP-glucose => UDP-glucuronate. UDP-glucose + H2O + 2 NAD+ <=> UDP-glucuronate + 2 NADH + 2 H+ (R00286, EC 1.1.1.22). Catalysed by UDPglucose 6-dehydrogenase: M9H61_06495.
* UDP-N-acetyl-alpha-D-glucosamine <=> UDP-N-acetyl-D-mannosamine (R00420, EC 5.1.3.14). Catalysed by UDP-N-acetylglucosamine 2-epimerase (non-hydrolysing): wecB (M9H61_16100), wecB (M9H61_18995).
* D-Glucose 1-phosphate <=> UDP-glucose. UTP + D-Glucose 1-phosphate <=> Diphosphate + UDP-glucose (R00289, EC 2.7.7.9). Catalysed by UTP--glucose-1-phosphate uridylyltransferase: galU (M9H61_06500).
* N-Acetyl-alpha-D-glucosamine 1-phosphate => UDP-N-acetyl-alpha-D-glucosamine. UTP + N-Acetyl-alpha-D-glucosamine 1-phosphate <=> Diphosphate + UDP-N-acetyl-alpha-D-glucosamine (R00416, EC 2.7.7.23). Catalysed by bifunctional UDP-N-acetylglucosamine pyrophosphorylase / glucosamine-1-phosphate N-acetyltransferase: glmU (M9H61_06930).

## Modules complete in this genome
* ADP-LDmanHep biosynthesis, sedoheptulose-7P => ADP-LDmanHep (M00064)
* dTDP-L-Rha biosynthesis, Glc-1P => dTDP-L-Rha (M00793)
